Anthocyanin biosynthesis in Aspergillus fumigatus
Subsystem of Afu_draft (panAsp-GEM), a genome-scale metabolic model of Aspergillus fumigatus. It holds 6 reactions and 19 genes.
The model file names no subsystems; reactions are grouped by the subsystem or pathway that their identifiers have in BiGG, VMH, KEGG or MetaCyc, so a group may be only a fragment of its pathway.

reaction | equation | compartment | EC | gene rule | PMID
R134: 5-glucosyltransferase | 13 H2O + 7 cyanidin <=> 5 cyanidin 5-O-beta-D-glucoside | extracellular | 2.4.1.- | cluster_11536 or cluster_13369 or cluster_1351 or cluster_2049 or cluster_2154 or cluster_452 or cluster_4606 or cluster_5652 or cluster_6029 or cluster_6087 or cluster_6126 or cluster_6551 or cluster_6919 or cluster_7065 or cluster_7439 or cluster_7615 or cluster_7694 or cluster_8124 or cluster_9083 | -
R137: 3-glucosyltransferase | 13 H2O + 9 cyanidin 5-O-beta-D-glucoside <=> 7 cyanidin 3,5-di-O-beta-D-glucoside | extracellular | 2.4.1.- | cluster_11536 or cluster_13369 or cluster_1351 or cluster_2049 or cluster_2154 or cluster_452 or cluster_4606 or cluster_5652 or cluster_6029 or cluster_6087 or cluster_6126 or cluster_6551 or cluster_6919 or cluster_7065 or cluster_7439 or cluster_7615 or cluster_7694 or cluster_8124 or cluster_9083 | -
R135: 5-glucosyltransferase | 13 H2O + 7 cyanidin <=> 5 cyanidin 5-O-beta-D-glucoside | mitochondrion | 2.4.1.- | cluster_11536 or cluster_13369 or cluster_1351 or cluster_2049 or cluster_2154 or cluster_452 or cluster_4606 or cluster_5652 or cluster_6029 or cluster_6087 or cluster_6126 or cluster_6551 or cluster_6919 or cluster_7065 or cluster_7439 or cluster_7615 or cluster_7694 or cluster_8124 or cluster_9083 | -
R138: 3-glucosyltransferase | 13 H2O + 9 cyanidin 5-O-beta-D-glucoside <=> 7 cyanidin 3,5-di-O-beta-D-glucoside | mitochondrion | 2.4.1.- | cluster_11536 or cluster_13369 or cluster_1351 or cluster_2049 or cluster_2154 or cluster_452 or cluster_4606 or cluster_5652 or cluster_6029 or cluster_6087 or cluster_6126 or cluster_6551 or cluster_6919 or cluster_7065 or cluster_7439 or cluster_7615 or cluster_7694 or cluster_8124 or cluster_9083 | -
R136: 5-glucosyltransferase | 13 H2O [endoplasmic_reticulum] + 7 cyanidin [endoplasmic_reticulum] <=> 5 cyanidin 5-O-beta-D-glucoside [endoplasmic_reticulum] | endoplasmic_reticulum | 2.4.1.- | cluster_11536 or cluster_13369 or cluster_1351 or cluster_2049 or cluster_2154 or cluster_452 or cluster_4606 or cluster_5652 or cluster_6029 or cluster_6087 or cluster_6126 or cluster_6551 or cluster_6919 or cluster_7065 or cluster_7439 or cluster_7615 or cluster_7694 or cluster_8124 or cluster_9083 | -
R139: 3-glucosyltransferase | 13 H2O [endoplasmic_reticulum] + 9 cyanidin 5-O-beta-D-glucoside [endoplasmic_reticulum] <=> 7 cyanidin 3,5-di-O-beta-D-glucoside [endoplasmic_reticulum] | endoplasmic_reticulum | 2.4.1.- | cluster_11536 or cluster_13369 or cluster_1351 or cluster_2049 or cluster_2154 or cluster_452 or cluster_4606 or cluster_5652 or cluster_6029 or cluster_6087 or cluster_6126 or cluster_6551 or cluster_6919 or cluster_7065 or cluster_7439 or cluster_7615 or cluster_7694 or cluster_8124 or cluster_9083 | -

Genes: cluster_11536, cluster_13369, cluster_1351, cluster_2049, cluster_2154, cluster_452, cluster_4606, cluster_5652, cluster_6029, cluster_6087, cluster_6126, cluster_6551, cluster_6919, cluster_7065, cluster_7439, cluster_7615, cluster_7694, cluster_8124, cluster_9083